One subsystem of Gut microbiome atlas model msp_0560, a genome-scale metabolic model of unclassified Christensenellaceae-Catabacteriaceae (metagenomic species pangenome msp_0560): 6 reactions.
The model file names no subsystems; reactions are grouped by the subsystem or pathway that their identifiers have in BiGG, VMH, KEGG or MetaCyc, so a group may be only a fragment of its pathway.

1. 4-Hydroxybutanoate:NAD+ oxidoreductase, EC 1.1.1.61
   NADH + H+ + 4-Oxobutanoate → NAD + 4-Hydroxybutanoate  (cytosol)

2. acetyl-CoA: 4-hydroxybutanoate CoA transferase, EC 2.8.3.-
   Acetyl-CoA + 4-Hydroxybutanoate ⇌ Acetate + 4-Hydroxybutyryl-CoA  (cytosol)

3. 4-hydroxybutyryl-CoA dehydratase, EC 4.2.1.120
   4-Hydroxybutyryl-CoA ⇌ H2O + 3-Butenoyl-CoA  (cytosol)

4. Vinylacetyl-CoA delta3-delta2-isomerase, EC 5.3.3.3
   3-Butenoyl-CoA ⇌ Crotonyl-CoA  (cytosol)

5. Acetoin:NAD+ oxidoreductase, EC 1.1.1.5, 1.1.1.4
   NADH + H+ + DTYL → NAD + ACTN  (cytosol)

6. (S,S)-Butane-2,3-diol:NAD+ oxidoreductase, EC 1.1.1.76
   NADH + H+ + ACTN → NAD + (S,S)-2,3-Butanediol  (cytosol)

Subsystem: Butanoate metabolism